16bestgem Fucus serratus MALE: guanosine deoxyribonucleotides de novo biosynthesis II
Organism: Fucus serratus
3 reactions and 23 genes.

1. GDPREDUCT-RXN
   GDP + a reduced thioredoxin => dGDP + an oxidized thioredoxin + H2O  (cytosol)
   Genes: (F_serratus_M_contig785_19109_1) or (F_serratus_M_contig680_17853_1 and F_serratus_M_contig163_4187_1) or (F_serratus_M_contig876_20121_1) or (F_serratus_M_contig1088_812_1 and F_serratus_M_contig217_6747_1) or (F_serratus_M_contig695_18063_1) or (F_serratus_M_contig825_19652_1) or (F_serratus_M_contig680_17853_1) or (F_serratus_M_contig695_18064_1) or (F_serratus_M_contig163_4187_1) or (F_serratus_M_contig680_17853_1 and F_serratus_M_contig695_18063_1 and F_serratus_M_contig163_4187_1 and F_serratus_M_contig695_18064_1) or (F_serratus_M_contig4_12400_1) or (F_serratus_M_contig8328_19719_1)

2. ATP:nucleoside-diphosphate phosphatransferase
   ATP + dGDP => ADP + dGTP  (cytosol)
   Genes: (F_serratus_M_contig695_18063_1) or (F_serratus_M_contig163_4187_1) or (F_serratus_M_contig3060_9914_1) or (F_serratus_M_contig106_589_1) or (F_serratus_M_contig309_9984_1) or (F_serratus_M_contig58_16257_1) or (F_serratus_M_contig165_4283_1) or (F_serratus_M_contig2298_7177_1) or (F_serratus_M_contig111_1048_1) or (F_serratus_M_contig1237_1792_1) or (F_serratus_M_contig680_17853_1) or (F_serratus_M_contig1444_3162_1) or (F_serratus_M_contig680_17853_1 and F_serratus_M_contig695_18063_1 and F_serratus_M_contig163_4187_1 and F_serratus_M_contig695_18064_1) or (F_serratus_M_contig1074_711_1 and F_serratus_M_contig1237_1792_1) or (F_serratus_M_contig695_18064_1) or (F_serratus_M_contig8328_19719_1) or (F_serratus_M_contig1074_711_1) or (F_serratus_M_contig58_16257_1 and F_serratus_M_contig165_4283_1) or (F_serratus_M_contig680_17853_1 and F_serratus_M_contig163_4187_1) or (F_serratus_M_contig219_6785_1) or (F_serratus_M_contig1256_1911_1)

3. RXN0-748
   GDP + a reduced NrdH glutaredoxin-like protein => dGDP + an oxidized NrdH glutaredoxin-like protein + H2O  (cytosol)
   Genes: (F_serratus_M_contig695_18063_1) or (F_serratus_M_contig876_20121_1) or (F_serratus_M_contig695_18064_1) or (F_serratus_M_contig785_19109_1) or (F_serratus_M_contig680_17853_1 and F_serratus_M_contig163_4187_1)

Genes: F_serratus_M_contig695_18063_1, F_serratus_M_contig163_4187_1, F_serratus_M_contig3060_9914_1, F_serratus_M_contig106_589_1, F_serratus_M_contig309_9984_1, F_serratus_M_contig58_16257_1, F_serratus_M_contig165_4283_1, F_serratus_M_contig2298_7177_1, F_serratus_M_contig111_1048_1, F_serratus_M_contig1237_1792_1, F_serratus_M_contig680_17853_1, F_serratus_M_contig1444_3162_1, F_serratus_M_contig695_18064_1, F_serratus_M_contig1074_711_1, F_serratus_M_contig8328_19719_1, F_serratus_M_contig219_6785_1, F_serratus_M_contig1256_1911_1, F_serratus_M_contig785_19109_1, F_serratus_M_contig876_20121_1, F_serratus_M_contig1088_812_1, F_serratus_M_contig217_6747_1, F_serratus_M_contig825_19652_1, F_serratus_M_contig4_12400_1